# Alteromonas macleodii ATCC 27126

Carbohydrate-active enzymes of this genome, by CAZy family (locus or protein name [GenBank protein]).
Taxonomy ID: 529120
Lineage: cellular organisms; Bacteria; Pseudomonadati; Pseudomonadota; Gammaproteobacteria; Alteromonadales; Alteromonadaceae; Alteromonas/Salinimonas group; Alteromonas; Alteromonas macleodii
Glycoside Hydrolases (GH) in 45 proteins; GlycosylTransferases (GT) in 43 proteins; Polysaccharide Lyases (PL) in 8 proteins; Carbohydrate Esterases (CE) in 8 proteins; Carbohydrate-Binding Modules (CBM) in 10 proteins

GH1 (2): VYL93_14010 [XTV59111.1]; VYL93_12555 [XTV58828.1]
GH2 (1): VYL93_11285 [XTV58586.1]
GH3 (4): VYL93_12900 [XTV58894.1]; VYL93_04705 (NagZ) [XTV62088.1]; VYL93_14020 [XTV59113.1]; VYL93_10115 [XTV58368.1]
GH8 (1): VYL93_16090 [XTV59510.1]
GH10 (1): VYL93_12935 [XTV58900.1]
GH11 (1): VYL93_12880 [XTV58890.1]
GH13 (8): VYL93_02985 [XTV60765.1]; VYL93_01525 [XTV60487.1]; VYL93_01910 [XTV60562.1]; VYL93_00680 (GtfA) [XTV60326.1]; VYL93_14445 [XTV59194.1]; VYL93_02995 [XTV60767.1]; VYL93_00230 [XTV60239.1]; VYL93_03000 [XTV60768.1]
GH16+CBM115+CBM115+CBM115 (1): VYL93_14040 [XTV59117.1]
GH20 (1): VYL93_18140 [XTV59899.1]
GH23 (2): VYL93_09960 [XTV58338.1]; VYL93_07745 (MltF) [XTV61648.1]
GH28 (2): VYL93_00910 [XTV60369.1]; VYL93_18330 [XTV59935.1]
GH31 (2): VYL93_14060 [XTV59121.1]; VYL93_13185 [XTV58949.1]
GH36 (1): VYL93_11470 [XTV58623.1]
GH37 (1): VYL93_11005 [XTV58533.1]
GH43 (1): VYL93_12955 [XTV58904.1]
GH51 (1): VYL93_12875 [XTV58889.1]
GH73 (1): VYL93_07605 (FlgJ) [XTV61624.1]
GH77 (1): VYL93_01095 (MalQ) [XTV60404.1]
GH97 (1): VYL93_18620 [XTV59993.1]
GH103 (2): VYL93_10740 [XTV58486.1]; VYL93_00310 [XTV60255.1]
GH105 (1): VYL93_00915 [XTV60370.1]
GH115 (1): VYL93_12950 [XTV58903.1]
GH171 (1): VYL93_10105 [XTV58366.1]
GH186 (1): VYL93_13060 [XTV58924.1]
GHnc (3): VYL93_06775 [XTV61465.1]; VYL93_02345 [XTV62074.1]; VYL93_13225 [XTV58957.1]
GT1 (1): VYL93_11620 [XTV58653.1]
GT2 (10): VYL93_04785 [XTV61100.1]; VYL93_07555 [XTV61614.1]; VYL93_07965 [XTV61691.1]; VYL93_04795 [XTV61102.1]; VYL93_16080 (BcsA) [XTV59508.1]; VYL93_18760 [XTV60018.1]; VYL93_04750 [XTV61094.1]; VYL93_08515 [XTV61795.1]; VYL93_07960 [XTV61690.1]; VYL93_13065 (MdoH) [XTV58925.1]
GT2+GT2 (1): VYL93_15295 [XTV59361.1]
GT2+GTnc (1): VYL93_15490 [XTV59398.1]
GT4 (9): VYL93_18770 [XTV60020.1]; VYL93_07545 [XTV61612.1]; VYL93_17360 [XTV59749.1]; VYL93_10810 [XTV58500.1]; VYL93_18815 [XTV60029.1]; VYL93_04815 [XTV61106.1]; VYL93_04755 [XTV61095.1]; VYL93_04805 [XTV61104.1]; VYL93_18865 [XTV60039.1]
GT5 (1): VYL93_11270 (GlgA) [XTV58583.1]
GT8 (1): VYL93_07525 [XTV61609.1]
GT19 (1): VYL93_07795 (LpxB) [XTV61657.1]
GT28 (1): VYL93_17825 (MurG) [XTV59840.1]
GT30 (1): VYL93_10805 (WaaA) [XTV58499.1]
GT35 (1): VYL93_05220 [XTV61184.1]
GT51 (2): VYL93_10530 [XTV58444.1]; VYL93_10735 (MrcB) [XTV58485.1]
GT81 (1): VYL93_01915 [XTV60563.1]
GT107 (1): VYL93_15375 [XTV59376.1]
GT119 (2): VYL93_17820 (FtsW) [XTV59839.1]; VYL93_03565 (RodA) [XTV60875.1]
GT121 (1): VYL93_18775 [XTV60021.1]
GTnc (7): VYL93_04635 [XTV61072.1]; VYL93_15305 [XTV59363.1]; VYL93_07485 (PseG) [XTV61601.1]; VYL93_04790 [XTV61101.1]; VYL93_18830 [XTV60032.1]; VYL93_15355 [XTV59372.1]; VYL93_01010 [XTV60387.1]
PL1 (2): VYL93_13365 [XTV58983.1]; VYL93_08410 [XTV61775.1]
PL6 (2): VYL93_08125 [XTV61720.1]; VYL93_08170 [XTV61729.1]
PL7 (1): VYL93_08120 [XTV61719.1]
PL17 (1): VYL93_08165 [XTV61728.1]
CE4 (1): VYL93_05020 (PuuE) [XTV61146.1]
CE8 (1): VYL93_00905 [XTV60368.1]
CE8+PL1 (1): VYL93_13355 [XTV58981.1]
CE9 (2): VYL93_18155 (NagA) [XTV59902.1]; VYL93_08455 (NagA) [XTV61784.1]
CE11 (1): VYL93_17855 (LpxC) [XTV59846.1]
CE12 (1): VYL93_00925 [XTV60372.1]
CE20 (1): VYL93_12945 [XTV58902.1]
CBM32+PL7 (1): VYL93_08135 [XTV61722.1]
CBM41+CBM48+GH13 (1): VYL93_03020 [XTV60772.1]
CBM48+GH13 (2): VYL93_01105 (GlgX) [XTV60406.1]; VYL93_01100 (GlgB) [XTV60405.1]
CBM50 (3): VYL93_12275 [XTV62121.1]; VYL93_09890 [XTV62061.1]; VYL93_14265 [XTV59160.1]
CBMnc (1): VYL93_13220 [XTV58956.1]